Carbohydrate-active enzymes of one genome, by CAZy family (locus or protein name [GenBank protein]).
Glycoside Hydrolases (GH) in 28 proteins; GlycosylTransferases (GT) in 44 proteins; Polysaccharide Lyases (PL) in 1 proteins; Carbohydrate Esterases (CE) in 3 proteins; Carbohydrate-Binding Modules (CBM) in 4 proteins

GH1 (2): I5192_21110 (fragment) [UAB91327.1]; I5192_11790 [UAB87913.1]
GH2 (1): I5192_21690 [UAB91685.1]
GH3 (1): I5192_05505 (NagZ) [UAB90128.1]
GH4 (1): I5192_21075 [UAB91320.1]
GH13 (1): I5192_11765 [UAB87908.1]
GH23 (7): I5192_19370 [UAB91179.1]; I5192_02550 [UAB89581.1]; I5192_19395 [UAB91182.1]; I5192_08160 [UAB90617.1]; I5192_14295 [UAB88388.1]; I5192_04895 [UAB90020.1]; I5192_18615 [UAB91170.1]
GH25 (1): I5192_12380 [UAB88027.1]
GH42 (1): I5192_21105 [UAB91326.1]
GH63 (1): I5192_10540 [UAB87679.1]
GH102 (1): I5192_16445 [UAB88788.1]
GH103 (5): I5192_00290 [UAB89160.1]; I5192_20985 [UAB91303.1]; I5192_12220 [UAB87995.1]; I5192_04850 [UAB90012.1]; I5192_14720 [UAB88470.1]
GH108 (1): I5192_07435 [UAB90484.1]
GH186 (1): I5192_09635 [UAB87512.1]
GH188 (1): I5192_17175 [UAB88926.1]
GHnc (3): I5192_17960 [UAB89073.1]; I5192_05065 [UAB90052.1]; I5192_14440 [UAB88417.1]
GT1 (2): I5192_01880 [UAB89449.1]; I5192_01860 [UAB89445.1]
GT2 (12): I5192_15845 [UAB88683.1]; I5192_21645 [UAB91647.1]; I5192_22240 [UAB91732.1]; I5192_16805 [UAB88858.1]; I5192_22055 [UAB91760.1]; I5192_09640 (MdoH) [UAB87513.1]; I5192_13455 [UAB88227.1]; I5192_08810 [UAB90892.1]; I5192_09430 [UAB87473.1]; I5192_22260 [UAB91736.1]; I5192_19925 [UAB91635.1]; I5192_22125 [UAB91773.1]
GT4 (9): I5192_22110 [UAB91771.1]; I5192_22275 [UAB91739.1]; I5192_16065 [UAB88720.1]; I5192_01870 [UAB89447.1]; I5192_01875 [UAB89448.1]; I5192_22185 [UAB91721.1]; I5192_20470 [UAB91611.1]; I5192_19915 [UAB91503.1]; I5192_11520 [UAB87863.1]
GT14 (2): I5192_17665 [UAB89015.1]; I5192_16240 [UAB88751.1]
GT19 (1): I5192_07200 (LpxB) [UAB90440.1]
GT26 (1): I5192_22325 [UAB91784.1]
GT28 (1): I5192_10030 [UAB87588.1]
GT30 (2): I5192_03405 [UAB89745.1]; I5192_14575 [UAB88444.1]
GT32 (2): I5192_21575 [UAB91416.1]; I5192_01695 [UAB89420.1]
GT51 (3): I5192_17710 [UAB89024.1]; I5192_05230 [UAB90081.1]; I5192_15930 (MtgA) [UAB88699.1]
GT83 (1): I5192_10215 [UAB87618.1]
GT89 (1): I5192_22105 (fragment) [UAB91770.1]
GT92 (1): I5192_16640 [UAB88827.1]
GT107+GT107 (1): I5192_04495 [UAB89944.1]
GT119 (2): I5192_01210 (RodA) [UAB89336.1]; I5192_10035 (FtsW) [UAB87589.1]
GTnc (3): I5192_21565 [UAB91414.1]; I5192_21430 [UAB91646.1]; I5192_22180 [UAB91720.1]
PL35 (1): I5192_19900 [UAB91500.1]
CE4 (1): I5192_02230 (PuuE) [UAB89519.1]
CE9 (1): I5192_08705 (NagA) [UAB90723.1]
CE11 (1): I5192_09975 [UAB87577.1]
CBM50 (3): I5192_20365 [UAB91590.1]; I5192_04650 [UAB89973.1]; I5192_20360 [UAB91589.1]
CBM50+CBM50 (1): I5192_05890 [UAB90197.1]

The entry described above is Ruegeria sp. SCSIO 43209.